O-Antigen nucleotide sugar biosynthesis - Brevundimonas diminuta
KEGG pathway bdm00541
Organism: Brevundimonas diminuta (Prokaryotes > Bacteria > Alphaproteobacteria > Brevundimonas)
The steps and any description are KEGG's general ones. This genome's genes are matched to them by orthology.
Class: Metabolism > Glycan biosynthesis and metabolism

[GDP-D-Rha biosynthesis, GDP-Man => GDP-D-Rha (module M01018, complete in this genome)]
1. GDP-mannose => GDP-4-dehydro-6-deoxy-D-mannose. GDP-mannose <=> GDP-4-dehydro-6-deoxy-D-mannose + H2O (R00888, EC 4.2.1.47). Catalysed by GDPmannose 4,6-dehydratase: gmd (EQG53_06290).
2. GDP-4-dehydro-6-deoxy-D-mannose => GDP-6-deoxy-D-mannose. GDP-6-deoxy-D-mannose + NAD+ <=> GDP-4-dehydro-6-deoxy-D-mannose + NADH + H+ (R03397, EC 1.1.1.281). Catalysed by GDP-4-dehydro-6-deoxy-D-mannose reductase: EQG53_06295. Alternatively: GDP-6-deoxy-D-mannose + NADP+ <=> GDP-4-dehydro-6-deoxy-D-mannose + NADPH + H+ (R03399, EC 1.1.1.281). Catalysed by GDP-4-dehydro-6-deoxy-D-mannose reductase: EQG53_06295.

[Further reactions]
- UDP-glucose => UDP-glucuronate. UDP-glucose + H2O + 2 NAD+ <=> UDP-glucuronate + 2 NADH + 2 H+ (R00286, EC 1.1.1.22). Catalysed by UDPglucose 6-dehydrogenase: EQG53_06380.
- D-Mannose 1-phosphate <=> GDP-mannose. GTP + D-Mannose 1-phosphate <=> Diphosphate + GDP-mannose (R00885, EC 2.7.7.13). Catalysed by mannose-1-phosphate guanylyltransferase / mannose-6-phosphate isomerase: EQG53_06370.
- D-Glucose 1-phosphate <=> UDP-glucose. UTP + D-Glucose 1-phosphate <=> Diphosphate + UDP-glucose (R00289, EC 2.7.7.9). Catalysed by UTP--glucose-1-phosphate uridylyltransferase: galU (EQG53_03250).
- N-Acetyl-alpha-D-glucosamine 1-phosphate => UDP-N-acetyl-alpha-D-glucosamine. UTP + N-Acetyl-alpha-D-glucosamine 1-phosphate <=> Diphosphate + UDP-N-acetyl-alpha-D-glucosamine (R00416, EC 2.7.7.23). Catalysed by bifunctional UDP-N-acetylglucosamine pyrophosphorylase / glucosamine-1-phosphate N-acetyltransferase: glmU (EQG53_10950).

[Other genes on the map]
- EQG53_04785: NAD-dependent epimerase [K08679; EC 5.1.3.6]

[Modules complete in this genome]
- GDP-D-Rha biosynthesis, GDP-Man => GDP-D-Rha (M01018)
